EMBL GEMs Corynebacterium freiburgense DSM 45254: Histidine metabolism
Organism: Corynebacterium freiburgense DSM 45254
10 reactions and 12 genes.
The model file names no subsystems; reactions are grouped by the subsystem or pathway that their identifiers have in BiGG, VMH, KEGG or MetaCyc, so a group may be only a fragment of its pathway.

- ATP + Alpha-D-Ribose 5-phosphate <=> AMP + H+ + 5-Phospho-alpha-D-ribose 1-diphosphate in the cytosol. Phosphoribosylpyrophosphate synthetase (EC 2.7.6.1), encoded by WP_027013210.1.
- ATP + 5-Phospho-alpha-D-ribose 1-diphosphate => Diphosphate + 1-(5-Phosphoribosyl)-ATP in the cytosol. ATP phosphoribosyltransferase (EC 2.4.2.17), encoded by WP_027012360.1.
- H2O + 1-(5-Phosphoribosyl)-ATP => H+ + Diphosphate + 1-(5-Phosphoribosyl)-AMP in the cytosol. Phosphoribosyl-ATP pyrophosphatase (EC 3.6.1.31), encoded by WP_084170722.1.
- H2O + 1-(5-Phosphoribosyl)-AMP => 1-(5-Phosphoribosyl)-5-[(5-phosphoribosylamino)methylideneamino]imidazole-4-carboxamide in the cytosol. Phosphoribosyl-AMP cyclohydrolase (EC 3.5.4.19), encoded by WP_027011970.1.
- 1-(5-Phosphoribosyl)-5-[(5-phosphoribosylamino)methylideneamino]imidazole-4-carboxamide <=> 5-[(5-phospho-1-deoxyribulos-1-ylamino)methylideneamino]-1-(5-phosphoribosyl)imidazole-4-carboxamide in the cytosol. 1-(5-phosphoribosyl)-5-[(5-phosphoribosylamino)methylideneamino)imidazole-4-carboxamide isomerase (EC 5.3.1.16), encoded by WP_027011967.1.
- L-Glutamine + 5-[(5-phospho-1-deoxyribulos-1-ylamino)methylideneamino]-1-(5-phosphoribosyl)imidazole-4-carboxamide => 5-Amino-1-(5-Phospho-D-ribosyl)imidazole-4-carboxamide + D-erythro-1-(Imidazol-4-yl)glycerol 3-phosphate + L-Glutamate + H+ in the cytosol. Imidazole-glycerol-3-phosphate synthase (EC 4.1.3.-), encoded by WP_027011969.1.
- D-erythro-1-(Imidazol-4-yl)glycerol 3-phosphate => H2O + 3-(Imidazol-4-yl)-2-oxopropyl phosphate in the cytosol. Imidazoleglycerol-phosphate dehydratase (EC 4.2.1.19), encoded by WP_035111364.1.
- L-Glutamate + 3-(Imidazol-4-yl)-2-oxopropyl phosphate => 2-Oxoglutarate + L-Histidinol phosphate in the cytosol. Histidinol-phosphate transaminase (EC 2.6.1.9), encoded by WP_027011614.1 or WP_035111361.1 or WP_084170641.1.
- H2O + L-Histidinol phosphate => L-Histidinol + Phosphate in the cytosol. Histidinol-phosphatase (EC 3.1.3.15), encoded by WP_027011429.1.
- H2O + L-Histidinol + 2 Nicotinamide adenine dinucleotide => 3 H+ + L-Histidine + 2 Nicotinamide adenine dinucleotide - reduced in the cytosol. Histidinol dehydrogenase (EC 1.1.1.23), encoded by WP_027011962.1.